Protein homeostasis > ubiquitin-proteasome system > ubiquitin-fold protein conjugation > RUB/NEDD8 conjugation (neddylation) > ubiquitin-fold protein (RUB)
Sequoiadendron giganteum, MapMan bin assignment (PLAZA 5.0)

Identifier: 19.2.2.3.1
Parent bin: Protein homeostasis > ubiquitin-proteasome system > ubiquitin-fold protein conjugation > RUB/NEDD8 conjugation (neddylation)

Genes assigned to this bin (1):
- SEGI_08116
